Organism: Cucumis sativus
Source: MapMan bin assignment (MapMan store resource 536)

Lysophospholipase (2):
csav3_3g039340, csav3_5g001650

Synthase (2):
csav3_1g045060, csav3_2g010110

Synthase (1):
csav3_3g017330

MapMan bin: Cell wall organisation > cutin and suberin > cutin polyester biosynthesis
Identifier: 21.9.5
Parent bin: Cell wall organisation > cutin and suberin
Child terms with annotated genes: Cell wall organisation > cutin and suberin > cutin polyester biosynthesis > lysophospholipase (BDG) (2); Cell wall organisation > cutin and suberin > cutin polyester biosynthesis > cutin synthase (CD) (2); Cell wall organisation > cutin and suberin > cutin polyester biosynthesis > cutin synthase (DCR) (1)
